# Arachidonic acid metabolism - Bos mutus (wild yak)
KEGG pathway bom00590
Organism: Bos mutus (wild yak) (Eukaryotes > Animals > Mammals > Artiodactyla)
Derived from the reference map by orthology, which does not show that the pathway is active here.
Class: Metabolism > Lipid metabolism

## Reactions
* Phosphatidylcholine <=> Arachidonate. Phosphatidylcholine + H2O <=> 1-Acyl-sn-glycero-3-phosphocholine + Arachidonate (R01317, EC 3.1.1.4). Catalysed by secretory phospholipase A2: PLA2G10 (102265754), PLA2G1B (102266640), PLA2G2F (102275072), 102275361, PLA2G5 (102275649), 102275927, 102276213, PLA2G2E (102276506), PLA2G2C (102278743), 102279020, 102279309, PLA2G3 (102283735), PLA2G12B (102283824), PLA2G12A (102287614); phospholipase B1, membrane-associated: PLB1 (102269942); cytosolic phospholipase A2: PLA2G4A (102271639), PLA2G4B (102282019), PLA2G4E (102282579), PLA2G4D (102282862), PLA2G4F (102283142); calcium-independent phospholipase A2: PLA2G6 (102285524); HRAS-like suppressor 3: PLAAT3 (102282352).
* Arachidonate => Prostaglandin G2. Arachidonate + 2 Oxygen <=> Prostaglandin G2 (R01590, EC 1.14.99.1). Catalysed by prostaglandin-endoperoxide synthase 1: PTGS1 (102287995); prostaglandin-endoperoxide synthase 2: PTGS2 (102271174).
* Prostaglandin G2 => Prostaglandin H2. Prostaglandin H2 + Acceptor + H2O <=> Prostaglandin G2 + Reduced acceptor (R00073, EC 1.14.99.1). Catalysed by prostaglandin-endoperoxide synthase 1: PTGS1; prostaglandin-endoperoxide synthase 2: PTGS2.
* Prostaglandin F2alpha => 15-Keto-prostaglandin F2alpha. Prostaglandin F2alpha + NAD+ <=> 15-Keto-prostaglandin F2alpha + NADH + H+ (R02683, EC 1.1.1.141). Catalysed by 15-hydroxyprostaglandin dehydrogenase (NAD): HPGD (102269812).
* Prostaglandin H2 <=> Prostaglandin E2 (R02265, EC 5.3.99.3). Catalysed by microsomal prostaglandin-E synthase 2: PTGES2 (102274141); microsomal prostaglandin-E synthase 1: PTGES (102267091); cytosolic prostaglandin-E synthase: 102272807, PTGES3 (102281563).
* Prostaglandin E2 => (5Z,13E)-11alpha-Hydroxy-9,15-dioxoprost-5,13-dienoate. Prostaglandin E2 + NAD+ <=> (5Z,13E)-11alpha-Hydroxy-9,15-dioxoprost-5,13-dienoate + NADH + H+ (R02580, EC 1.1.1.141). Catalysed by 15-hydroxyprostaglandin dehydrogenase (NAD): HPGD.
* (5Z,13E)-11alpha-Hydroxy-9,15-dioxoprost-5,13-dienoate => (5Z)-11alpha-Hydroxy-9,15-dioxoprostanoate. (5Z)-11alpha-Hydroxy-9,15-dioxoprostanoate + NAD+ <=> (5Z,13E)-11alpha-Hydroxy-9,15-dioxoprost-5,13-dienoate + NADH + H+ (R04556, EC 1.3.1.48). Catalysed by prostaglandin reductase 3: PTGR3 (102268913); prostaglandin reductase 1: PTGR1 (102271298); prostaglandin reductase 2: PTGR2 (102280112).
* (5Z,13E)-11alpha-Hydroxy-9,15-dioxoprost-5,13-dienoate => (5Z)-11alpha-Hydroxy-9,15-dioxoprostanoate. (5Z)-11alpha-Hydroxy-9,15-dioxoprostanoate + NADP+ <=> (5Z,13E)-11alpha-Hydroxy-9,15-dioxoprost-5,13-dienoate + NADPH + H+ (R04557, EC 1.3.1.48). Catalysed by prostaglandin reductase 3: PTGR3; prostaglandin reductase 1: PTGR1; prostaglandin reductase 2: PTGR2.
* Prostaglandin E2 => Prostaglandin F2alpha. Prostaglandin F2alpha + NADP+ <=> Prostaglandin E2 + NADPH + H+ (R02581, EC 1.1.1.184, 1.1.1.189). Catalysed by carbonyl reductase 1: 102280157, 102280721; carbonyl reductase 2: DCXR (102279110); carbonyl reductase 3: CBR3 (102279872).
* Prostaglandin H2 <=> Prostaglandin D2 (R02266, EC 5.3.99.2). Catalysed by prostaglandin-H2 D-isomerase: PTGDS (102274981); prostaglandin-H2 D-isomerase / glutathione transferase: HPGDS (102269024).
* Prostaglandin D2 => 11-epi-Prostaglandin F2alpha. 11-epi-Prostaglandin F2alpha + NADP+ <=> Prostaglandin D2 + H+ + NADPH (R02799, EC 1.1.1.188). Catalysed by aldo-keto reductase family 1 member C3: 102269337, 102271453, 102271733, 102272308, 102272594, 102272882, 102273443.
* Prostaglandin H2 <=> Prostaglandin I2 (R02267, EC 5.3.99.4). Catalysed by prostacyclin synthase: PTGIS (102279286).
* Prostaglandin H2 <=> Thromboxane A2 (R02268, EC 5.3.99.5). Catalysed by thromboxane-A synthase: TBXAS1 (102269002).
* Prostaglandin H2 => Prostaglandin F2alpha. Thioredoxin + Prostaglandin H2 <=> Thioredoxin disulfide + Prostaglandin F2alpha (R09506, EC 1.11.1.20). Catalysed by prostamide/prostaglandin F2alpha synthase: PRXL2B (102268856).
* Arachidonate => 15(S)-HPETE. Arachidonate + Oxygen <=> 15(S)-HPETE (R01593, EC 1.13.11.33). Catalysed by arachidonate 15-lipoxygenase: 102285373, ALOX15 (102285661); arachidonate 15-lipoxygenase (second type) / 8-lipoxygenase (S-type): ALOX15B (102275513).
* 15(S)-HPETE => (15S)-15-Hydroxy-5,8,11-cis-13-trans-eicosatetraenoate. 2 Glutathione + 15(S)-HPETE <=> Glutathione disulfide + (15S)-15-Hydroxy-5,8,11-cis-13-trans-eicosatetraenoate + H2O (R07035, EC 1.11.1.12). Catalysed by phospholipid-hydroperoxide glutathione peroxidase: GPX4 (102284111).
* 15(S)-HPETE <=> 15H-11,12-EETA (R07042, EC 1.14.14.1). Catalysed by cytochrome P450 family 2 subfamily C: 102266046, 102266325, 102279786, 102280731, 102282716, 102285833; cytochrome P450 family 2 subfamily J: 102267400, 102279546, 102283844, 102284389.
* 15H-11,12-EETA => 11,12,15-THETA. 15H-11,12-EETA + H2O <=> 11,12,15-THETA (R07044, EC 1.14.14.1). Catalysed by cytochrome P450 family 2 subfamily J: 102267400, 102279546, 102283844, 102284389.
* 15(S)-HPETE <=> 11H-14,15-EETA (R07043, EC 1.14.14.1). Catalysed by cytochrome P450 family 2 subfamily C: 102266046, 102266325, 102279786, 102280731, 102282716, 102285833; cytochrome P450 family 2 subfamily J: 102267400, 102279546, 102283844, 102284389.
* 11H-14,15-EETA => 11,14,15-THETA. 11H-14,15-EETA + H2O <=> 11,14,15-THETA (R07045, EC 1.14.14.1). Catalysed by cytochrome P450 family 2 subfamily J: 102267400, 102279546, 102283844, 102284389.
* Arachidonate => 5(S)-HPETE. Arachidonate + Oxygen <=> 5(S)-HPETE (R01595, EC 1.13.11.34). Catalysed by arachidonate 5-lipoxygenase: ALOX5 (102270550).
* 5(S)-HPETE => Leukotriene A4. 5(S)-HPETE <=> Leukotriene A4 + H2O (R03058, EC 1.13.11.34). Catalysed by arachidonate 5-lipoxygenase: ALOX5.
* Leukotriene A4 => Leukotriene B4. Leukotriene A4 + H2O <=> Leukotriene B4 (R03057, EC 3.3.2.6). Catalysed by leukotriene-A4 hydrolase: LTA4H (102275332).
* Leukotriene B4 => 12-Keto-leukotriene B4. Leukotriene B4 + NAD+ <=> 12-Keto-leukotriene B4 + H+ + NADH (R03863, EC 1.3.1.48). Catalysed by prostaglandin reductase 3: PTGR3; prostaglandin reductase 1: PTGR1; prostaglandin reductase 2: PTGR2.
* Leukotriene B4 => 12-Keto-leukotriene B4. Leukotriene B4 + NADP+ <=> 12-Keto-leukotriene B4 + H+ + NADPH (R03864, EC 1.3.1.48). Catalysed by prostaglandin reductase 3: PTGR3; prostaglandin reductase 1: PTGR1; prostaglandin reductase 2: PTGR2.
* Leukotriene A4 => Leukotriene C4. Leukotriene A4 + Glutathione <=> Leukotriene C4 (R03059, EC 4.4.1.20). Catalysed by leukotriene-C4 synthase: LTC4S (102278603).
* Leukotriene C4 => Leukotriene D4. Leukotriene C4 + H2O <=> Leukotriene D4 + L-Glutamate (R09875, EC 3.4.19.14). Catalysed by gamma-glutamyltranspeptidase / glutathione hydrolase / leukotriene-C4 hydrolase: GGT5 (102274785), GGT1 (102275636).
* 5(S)-HPETE => 5(S)-HETE. 2 Glutathione + 5(S)-HPETE <=> Glutathione disulfide + 5(S)-HETE + H2O (R07034, EC 1.11.1.12). Catalysed by phospholipid-hydroperoxide glutathione peroxidase: GPX4.
* Arachidonate => 12(S)-HPETE. Arachidonate + Oxygen <=> 12(S)-HPETE (R01596, EC 1.13.11.31). Catalysed by arachidonate 12-lipoxygenase: ALOX12 (102284543), 102285373.
* 12(S)-HPETE <=> Hepoxilin A3 (R07039, EC 5.4.4.7). Catalysed by hydroperoxy icosatetraenoate dehydratase/isomerase: ALOXE3 (102276466).
* 12(S)-HPETE <=> Hepoxilin B3 (R07040, EC 5.4.4.7). Catalysed by hydroperoxy icosatetraenoate dehydratase/isomerase: ALOXE3.
* 12(S)-HPETE => 12(S)-HETE. 2 Glutathione + 12(S)-HPETE <=> Glutathione disulfide + 12(S)-HETE + H2O (R13043, EC 1.11.1.12). Catalysed by phospholipid-hydroperoxide glutathione peroxidase: GPX4.
* 12(S)-HPETE => 12-OxoETE. 12(S)-HPETE <=> 12-OxoETE + H2O (R13045, EC 4.2.1.152). Catalysed by hydroperoxy icosatetraenoate dehydratase/isomerase: ALOXE3.
* Arachidonate => 12(R)-HPETE. Arachidonate + Oxygen <=> 12(R)-HPETE (R07038, EC 1.13.11.-). Catalysed by arachidonate 12-lipoxygenase (R-type): ALOX12B (102276175).
* 12(R)-HPETE => 12-OxoETE. 12(R)-HPETE <=> 12-OxoETE + H2O (R13044, EC 4.2.1.152). Catalysed by hydroperoxy icosatetraenoate dehydratase/isomerase: ALOXE3.
* Arachidonate => 20-HETE. Arachidonate + [Reduced NADPH---hemoprotein reductase] + Oxygen <=> 20-HETE + [Oxidized NADPH---hemoprotein reductase] + H2O (R07041, EC 1.14.14.80). Catalysed by long-chain fatty acid omega-monooxygenase: CYP2U1 (102268257); long-chain fatty acid omega-monooxygenase: 102268504, 102286095.
* Arachidonate => 19(S)-HETE. Arachidonate + [Reduced NADPH---hemoprotein reductase] + Oxygen <=> 19(S)-HETE + [Oxidized NADPH---hemoprotein reductase] + H2O (R07046, EC 1.14.14.1, 1.14.14.80, 1.14.14.-). Catalysed by cytochrome P450 family 2 subfamily E1: CYP2E1 (102281471); cytochrome P450 family 2 subfamily J: 102267400, 102279546, 102283844, 102284389; long-chain fatty acid omega-monooxygenase: CYP2U1; long-chain fatty acid omega-monooxygenase: 102268504, 102286095.
* Arachidonate => 14,15-EET. Arachidonate + Oxygen + NADPH + H+ <=> 14,15-EET + NADP+ + H2O (R07048, EC 1.14.14.1). Catalysed by cytochrome P450 family 2 subfamily B: 102282243, 102287777; cytochrome P450 family 2 subfamily C: 102266046, 102266325, 102279786, 102280731, 102282716, 102285833; cytochrome P450 family 2 subfamily J: 102267400, 102279546, 102283844, 102284389.
* 14,15-EET => 14,15-DHET. 14,15-EET + H2O <=> 14,15-DHET (R07108, EC 3.3.2.10). Catalysed by soluble epoxide hydrolase / lipid-phosphate phosphatase: EPHX2 (102267808).
* Arachidonate => 11,12-EET. Arachidonate + Oxygen + NADPH + H+ <=> 11,12-EET + NADP+ + H2O (R07050, EC 1.14.14.1). Catalysed by cytochrome P450 family 2 subfamily B: 102282243, 102287777; cytochrome P450 family 2 subfamily C: 102266046, 102266325, 102279786, 102280731, 102282716, 102285833; cytochrome P450 family 2 subfamily J: 102267400, 102279546, 102283844, 102284389; long-chain fatty acid omega-monooxygenase: 102268504, 102286095.
* 11,12-EET => 11,12-DHET. 11,12-EET + H2O <=> 11,12-DHET (R07109, EC 3.3.2.10). Catalysed by soluble epoxide hydrolase / lipid-phosphate phosphatase: EPHX2.
* Arachidonate => 8,9-EET. Arachidonate + Oxygen + NADPH + H+ <=> 8,9-EET + NADP+ + H2O (R07051, EC 1.14.14.1). Catalysed by cytochrome P450 family 2 subfamily B: 102282243, 102287777; cytochrome P450 family 2 subfamily C: 102266046, 102266325, 102279786, 102280731, 102282716, 102285833; cytochrome P450 family 2 subfamily J: 102267400, 102279546, 102283844, 102284389.
* 8,9-EET => 8,9-DHET. 8,9-EET + H2O <=> 8,9-DHET (R07110, EC 3.3.2.10). Catalysed by soluble epoxide hydrolase / lipid-phosphate phosphatase: EPHX2.
* Arachidonate => 5,6-EET. Arachidonate + Oxygen + NADPH + H+ <=> 5,6-EET + NADP+ + H2O (R07052, EC 1.14.14.1). Catalysed by cytochrome P450 family 2 subfamily B: 102282243, 102287777; cytochrome P450 family 2 subfamily C: 102266046, 102266325, 102279786, 102280731, 102282716, 102285833; cytochrome P450 family 2 subfamily J: 102267400, 102279546, 102283844, 102284389.
* 5,6-EET => 5,6-DHET. 5,6-EET + H2O <=> 5,6-DHET (R07111, EC 3.3.2.10). Catalysed by soluble epoxide hydrolase / lipid-phosphate phosphatase: EPHX2.
* Arachidonate => 8(S)-HPETE. Arachidonate + Oxygen <=> 8(S)-HPETE (R07053, EC 1.13.11.-). Catalysed by arachidonate 15-lipoxygenase (second type) / 8-lipoxygenase (S-type): ALOX15B.
* Arachidonate => 16(R)-HETE. Arachidonate + Oxygen + NADPH + H+ <=> 16(R)-HETE + NADP+ + H2O (R07054, EC 1.14.14.1). Catalysed by cytochrome P450 family 2 subfamily C: 102266046, 102266325, 102279786, 102280731, 102282716, 102285833.

## Compounds on the reference map, across all species
Phosphatidylcholine; Arachidonate; Prostaglandin H2; Prostaglandin E2; Prostaglandin F2alpha; Prostaglandin D2; Leukotriene A4; Prostaglandin I2; Leukotriene B4; Leukotriene C4; Thromboxane A2; 20-Hydroxyleukotriene E4; 15-OxoETE; (5Z)-11alpha-Hydroxy-9,15-dioxoprostanoate; (5Z,13E)-11alpha-Hydroxy-9,15-dioxoprost-5,13-dienoate; (15S)-15-Hydroxy-5,8,11-cis-13-trans-eicosatetraenoate; (5Z,13E)-9alpha-Hydroxy-11,15-dioxoprosta-5,13-dienoate; 5(S)-HETE; 8(R)-HPETE; (5Z,13E)-6,9alpha-Epoxy-11alpha-hydroxy-15-oxoprosta-5,13-dienoate; 20-OH-Leukotriene B4; 5(S)-HPETE; 12-Keto-leukotriene B4; 20-COOH-Leukotriene B4; Leukotriene D4; Leukotriene E4; Prostaglandin A2; Prostaglandin B2; Prostaglandin C2; Prostaglandin G2; Prostaglandin J2; Delta-12-Prostaglandin J2; 11-epi-Prostaglandin F2alpha; 15-Keto-prostaglandin F2alpha; 6-Keto-prostaglandin F1alpha; 6-Keto-prostaglandin E1; Thromboxane B2; 11-Dehydro-thromboxane B2; 12(S)-HPETE; 15(S)-HPETE; Lipoxin A4; Lipoxin B4; Leukotriene F4; 9,11,15-Trihydroxy-prosta-5,13-dien-1-oic acid; 15-Deoxy-Delta12,14-PGJ2; 5-OxoETE; 20-HETE; 19(S)-HETE; 5,6-EET; 8,9-EET; 11,12-EET; 14,15-EET; 5,6-DHET; 8,9-DHET; 11,12-DHET; 14,15-DHET; 8(S)-HETE; 12(S)-HETE; 16(R)-HETE; 9(S)-HETE; 11(R)-HETE; 15H-11,12-EETA; 11,12,15-THETA; 2,3-Dinor-8-iso prostaglandin F2alpha; 2,3-Dinor-8-iso prostaglandin F1alpha; 12-OxoETE; Hepoxilin A3; Trioxilin A3; Hepoxilin B3; Trioxilin B3; 12(R)-HPETE; 11H-14,15-EETA; 11,14,15-THETA; 5,6-Epoxytetraene; 11(R)-HPETE; 9(S)-HPETE; 12(R)-HETE; 8(S)-HPETE; 8(R)-HETE

## Related pathways
* Linoleic acid metabolism
